# DNA damage response > DNA repair polymerase activities

Organism: Arabidopsis thaliana
Source: MapMan bin assignment (PLAZA 5.0)

DNA damage response > DNA repair polymerase activities > DNA polymerase eta (POLH) (1):
- POLH (Y-family DNA polymerase H)

DNA damage response > DNA repair polymerase activities > DNA polymerase theta (TEB) (1):
- AT4G32700 (MUS308 and mammalian DNA polymerase-like protein)

DNA damage response > DNA repair polymerase activities > DNA polymerase kappa (POLK) (1):
- AT1G49980 (DNA/RNA polymerases superfamily protein)

DNA damage response > DNA repair polymerase activities > DNA polymerase lambda (POLL) (1):
Pol{lambda}

DNA damage response > DNA repair polymerase activities > DNA polymerase (REV1) (1):
- REV1 (DNA-directed DNA polymerase)

DNA damage response > DNA repair polymerase activities > DNA polymerase zeta heterodimer (2):
REV7, REV3

Identifier: 14.2
Parent bin: DNA damage response
Child terms with annotated genes: DNA damage response > DNA repair polymerase activities > DNA polymerase eta (POLH) (1); DNA damage response > DNA repair polymerase activities > DNA polymerase theta (TEB) (1); DNA damage response > DNA repair polymerase activities > DNA polymerase kappa (POLK) (1); DNA damage response > DNA repair polymerase activities > DNA polymerase lambda (POLL) (1); DNA damage response > DNA repair polymerase activities > DNA polymerase (REV1) (1); DNA damage response > DNA repair polymerase activities > DNA polymerase zeta heterodimer (2)
